Transcription factors regulate miRNAs related to cardiac hypertrophy
Bos taurus pathway, WikiPathways WP1559
This pathway was inferred from Homo sapiens pathway WP1559.gpml (WP1559_r137607) with a 100.0% conversion rate.
Classified as: hypertrophic cardiomyopathy pathway; cardiac muscle cell

Transcription Factors that possibly regulate the expression of microRNAs related to cardiac hypertrophy.
Interactions found by using TransMir. MicroRNAs are represented by a purple color and a rounded rectangle.
Proteins on this pathway have targeted assays available via the CPTAC Assay Portal.

How the pathway is wired:
- (NFKB1, TGFB1) -| MIR29A
- (RASGRF1, AKT1, AKT2, STAT3) -> MIR21
- PPP3R1 -| MIR133B
- (NFKB1, AKT1) -| (bta-mir-125b-2, bta-mir-125b-1)
- MYEF2 -> (MIR1-2, MIR1-1)

Members (15): MIR21, bta-mir-125b-2, NFKB1, bta-mir-125b-1, RASGRF1, MIR1-2, AKT1, PPP3R1, MIR133B, MIR29A, MIR1-1, TGFB1, MYEF2, AKT2, STAT3